A KEGG organism pathway
Organism: Ruminococcus lactaris (Prokaryotes > Bacteria > Clostridia > Mediterraneibacter)
Genes are placed on KEGG's reference pathway by orthology. The organism may not use every step.

Reaction sequence 1
(1) L-Serine => O-Acetyl-L-serine. L-Serine + Acetyl-CoA <=> O-Acetyl-L-serine + CoA (R00586, EC 2.3.1.30). Catalysed by serine O-acetyltransferase: cysE (NQ541_04550).
(2) O-Acetyl-L-serine + Hydrogen sulfide => L-Cysteine. O-Acetyl-L-serine + Hydrogen sulfide <=> L-Cysteine + Acetate (R00897, EC 2.5.1.47). Catalysed by cysteine synthase: cysK (NQ541_11810).

Further reactions
* O-Succinyl-L-homoserine + Hydrogen sulfide => Succinate + L-Homocysteine. O-Succinyl-L-homoserine + Hydrogen sulfide <=> L-Homocysteine + Succinate (R01288, EC 2.5.1.48). Catalysed by cystathionine gamma-synthase: NQ541_11795.
* L-Homoserine => O-Succinyl-L-homoserine. Succinyl-CoA + L-Homoserine <=> CoA + O-Succinyl-L-homoserine (R01777, EC 2.3.1.46). Catalysed by homoserine O-succinyltransferase/O-acetyltransferase: metA (NQ541_04670).

This pathway is Sulfur metabolism - Ruminococcus lactaris.
KEGG pathway rlr00920
Class: Metabolism > Energy metabolism

Modules complete in this genome
* Cysteine biosynthesis, serine => cysteine (M00021)
